# Carotenoid biosynthesis - Trichoderma atroviride
KEGG pathway tatv00906
Organism: Trichoderma atroviride (Eukaryotes > Fungi > Ascomycetes > Sordariomycetes)
Projected from a reference pathway through KEGG orthologs, so not all of it need apply to this organism.
Class: Metabolism > Metabolism of terpenoids and polyketides

Neurosporaxanthin biosynthesis, fungi, lycopene => neurosporaxanthin (module M01042, partly present)
(1) Lycopene => 3,4-Dehydrolycopene. Reaction R07518. No gene is listed for this step.
(2) 3,4-Dehydrolycopene => Torulene. Reaction R10508. No gene is listed for this step.
(3) Torulene => 4'-Apo-beta,psi-caroten-4'-al. Torulene + Oxygen <=> 4'-Apo-beta,psi-caroten-4'-al + 3-Methyl-2-butenal (R09782, EC 1.13.11.59). Catalysed by torulene dioxygenase: TrAtP1_009083 (25778023), TrAtP1_006582 (25780543).
(4) 4'-Apo-beta,psi-caroten-4'-al => Neurosporaxanthin. 4'-Apo-beta,psi-caroten-4'-al + NAD+ + H2O <=> Neurosporaxanthin + NADH + H+ (R09783, EC 1.2.1.82). Catalysed by beta-apo-4'-carotenal oxygenase: TrAtP1_003214 (25777925).
